AMP biosynthesis via salvage pathway in Puccinia striiformis

Class: Purine metabolism. Proteins placed by automatic annotation (unreviewed entries).

Sub-pathway: AMP from adenine
Step 1 of 1: adenine phosphoribosyltransferase (EC 2.4.2.7). Genes: PSHT_11854 (A0A2S4V0E1), PSTT_04151 (A0A2S4VTL8)
  AMP + diphosphate = 5-phospho-alpha-D-ribose 1-diphosphate + adenine [RHEA:16609]

Sub-pathway: AMP from adenosine
Step 1 of 1: adenosine kinase (EC 2.7.1.20). Genes: PSTT_09821 (A0A2S4V6T6)
  adenosine + ATP = AMP + ADP + H(+) [RHEA:20824]
